Minicystis-rosea (paromita98/RECONSTRUCTION-OF-GENOME-SCALE-METABOLIC-MODEL): inosine-5'-phosphate biosynthesis III
Organism: Minicystis rosea
5 reactions and 4 genes.

- Adenylosuccinate ⇌ AMP + Fumarate in the cytosol. N6-(1,2-dicarboxyethyl)AMP AMP-lyase (fumarate-forming) (EC 4.3.2.2), encoded by NZ_CP016211_1_10527891_10526605.
- SAICAR ⇌ H+ + Fumarate + AICAR in the cytosol. 1-(5'-Phosphoribosyl)-5-amino-4-(N-succinocarboxamide)-imidazole AMP-lyase (EC 4.3.2.2), encoded by NZ_CP016211_1_10527891_10526605.
- H2O + IMP ⇌ FAICAR in the cytosol. IMP 1,2-hydrolase (decyclizing) (EC 3.5.4.10), encoded by NZ_CP016211_1_3219268_3220836.
- ATP + H2CO3 + AIR → H+ + ADP + Phosphate + 5'-Phosphoribosyl-4-carboxy-5-aminoimidazole in the cytosol. NCAIR synthetase and NCAIR mutase, encoded by NZ_CP016211_1_14554417_14553674.
- ATP + L-Aspartate + 5'-Phosphoribosyl-4-carboxy-5-aminoimidazole → H+ + ADP + Phosphate + SAICAR in the cytosol. 1-(5-Phosphoribosyl)-5-amino-4-carboxyimidazole:L-aspartate ligase (ADP-forming) (EC 6.3.2.6), encoded by NZ_CP016211_1_13139711_13140556.